A KEGG organism pathway
Organism: Gilliamella apicola (Prokaryotes > Bacteria > other Gammaproteobacteria > Gilliamella)
The steps and any description are KEGG's general ones. This genome's genes are matched to them by orthology.

Reactions
  Phenylpyruvate <=> L-Phenylalanine. L-Phenylalanine + 2-Oxoglutarate <=> Phenylpyruvate + L-Glutamate (R00694, EC 2.6.1.1, 2.6.1.57, 2.6.1.9). Catalysed by aspartate aminotransferase: GAPWK_2493; histidinol-phosphate aminotransferase: GAPWK_1577, GAPWK_1811; aromatic-amino-acid transaminase: GAPWK_2468.

This pathway is Phenylalanine metabolism - Gilliamella apicola.
KEGG pathway gap00360
Class: Metabolism > Amino acid metabolism
